Organism: Oryza sativa ssp. indica
Source: MapMan bin assignment (PLAZA 5.0)

Genes assigned to this bin (1):
- OsR498G0714864800.01

MapMan bin: Protein homeostasis > ubiquitin-proteasome system > membrane-associated protein degradation > chloroplast-associated protein degradation (CHLORAD) > E3 ubiquitin protein ligase (SP1)
Identifier: 19.2.4.3.1
Parent bin: Protein homeostasis > ubiquitin-proteasome system > membrane-associated protein degradation > chloroplast-associated protein degradation (CHLORAD)
